# RNA processing > mRNA sequestration > mRNA-binding regulatory factor (RBP45/47)

Organism: Oropetium thomaeum
Source: MapMan bin assignment (PLAZA 5.0)

Genes assigned to this bin (9):
Ot_Chr1_gn31669, Ot_Chr2_g05652, Ot_Chr4_g00235, Ot_Chr4_g26850, Ot_Chr6_g01758, Ot_Chr6_g20752, Ot_Chr7_g13471, Ot_Chr7_g21938, Ot_Chr9_g14055

Identifier: 16.8.4
Parent bin: RNA processing > mRNA sequestration
